Organism: Glycine max
Source: MapMan bin assignment (PLAZA 5.0)

Genes assigned to this bin (1):
- LOC100784391 (urea-proton symporter DUR3)

MapMan bin: Solute transport > carrier-mediated transport > APC superfamily > proton:urea symporter (DUR)
Identifier: 24.2.3.7
Parent bin: Solute transport > carrier-mediated transport > APC superfamily
